One subsystem of EMBL GEMs Streptomyces collinus Tu 365, a genome-scale metabolic model of Streptomyces collinus Tu 365: 20 reactions and 32 genes.
The model file names no subsystems; reactions are grouped by the subsystem or pathway that their identifiers have in BiGG, VMH, KEGG or MetaCyc, so a group may be only a fragment of its pathway.

1. Calcium transport via ABC system, EC 3.6.3.8
   ATP [cytosol] + H2O [cytosol] + Calcium [extracellular space] -> ADP [cytosol] + Calcium [cytosol] + H+ [cytosol] + Phosphate [cytosol]
   Genes: WP_020943031.1

2. Cytochrome oxidase bd (ubiquinol-8: 2 protons) (periplasm)
   2 H+ [cytosol] + 0.5 O2 [cytosol] + Ubiquinol-8 [cytosol] -> H2O [cytosol] + Ubiquinone-8 [cytosol] + 2 H+ [periplasm]
   Genes: WP_020943525.1 and WP_020943526.1

3. Formate dehydrogenase (quinone-8: 2 protons), EC 1.2.2.1
   Formate [cytosol] + 3 H+ [cytosol] + Ubiquinone-8 [cytosol] -> CO2 [cytosol] + Ubiquinol-8 [cytosol] + 2 H+ [extracellular space]
   Genes: WP_020939078.1

4. Glycerol-3-phosphate dehydrogenase (ubiquinone-8)
   Glycerol 3-phosphate + Ubiquinone-8 -> Dihydroxyacetone phosphate + Ubiquinol-8  (cytosol)
   Genes: WP_020939017.1

5. Glycerol-3-phosphate dehydrogenase (menaquinone-8)
   Glycerol 3-phosphate + Menaquinone 8 -> Dihydroxyacetone phosphate + Menaquinol 8  (cytosol)
   Genes: WP_020939017.1

6. Glycerol-3-phosphate dehydrogenase (demethylmenaquinone-8), EC 1.1.99.5
   2-Demethylmenaquinone 8 + Glycerol 3-phosphate -> 2-Demethylmenaquinol 8 + Dihydroxyacetone phosphate  (cytosol)
   Genes: WP_020939017.1

7. Glucose dehydrogenase (ubiquinone-8 as acceptor) (periplasm)
   Ubiquinone-8 [cytosol] + D-Glucose [periplasm] + H2O [periplasm] -> Ubiquinol-8 [cytosol] + D-Gluconate [periplasm] + H+ [periplasm]
   Genes: WP_020942398.1 or WP_043477756.1

8. L-Lactate dehydrogenase (ubiquinone), EC 1.1.2.3
   L-Lactate + Ubiquinone-8 -> Pyruvate + Ubiquinol-8  (cytosol)
   Genes: WP_020943734.1 or (WP_020943662.1 and WP_020943663.1 and WP_043476884.1)

9. Pyruvate oxidase
   H2O + Pyruvate + Ubiquinone-8 -> Acetate + CO2 + Ubiquinol-8  (cytosol)
   Genes: WP_020943001.1

10. L-Lactate dehydrogenase (menaquinone), EC 1.1.2.3
   L-Lactate + Menaquinone 8 -> Menaquinol 8 + Pyruvate  (cytosol)
   Genes: WP_020943734.1 or (WP_020943662.1 and WP_020943663.1 and WP_043476884.1)

11. NADH dehydrogenase (menaquinone-8 & 0 protons)
   H+ + Menaquinone 8 + NADH -> Menaquinol 8 + NAD+  (cytosol)
   Genes: WP_020940496.1 or WP_020942464.1

12. NADH dehydrogenase (ubiquinone-8 )
   H+ + NADH + Ubiquinone-8 -> NAD+ + Ubiquinol-8  (cytosol)
   Genes: WP_020940496.1

13. NADH dehydrogenase (demethylmenaquinone-8 & 0 protons)
   2-Demethylmenaquinone 8 + H+ + NADH -> 2-Demethylmenaquinol 8 + NAD+  (cytosol)
   Genes: WP_020940496.1

14. NADPH Quinone Reductase (Ubiquinone-8)
   H+ + NADPH + Ubiquinone-8 -> NADP+ + Ubiquinol-8  (cytosol)
   Genes: WP_020937674.1

15. NADPH Quinone Reductase (Menaquinone-8)
   H+ + Menaquinone 8 + NADPH -> Menaquinol 8 + NADP+  (cytosol)
   Genes: WP_020942464.1

16. Nitrite Reductase (NADH), EC 1.7.1.4
   5 H+ + 3 NADH + Nitrite -> 2 H2O + 3 NAD+ + Ammonium  (cytosol)
   Genes: (WP_043475459.1 and WP_043477329.1) or (WP_020939848.1 and WP_020939849.1 and WP_020942961.1)

17. QRr
   H+ + NADPH + Ubiquinone -> NADP+ + Ubiquinol  (cytosol)
   Genes: WP_020941159.1

18. Thioredoxin reductase (NADPH), EC 1.8.1.9
   H+ + NADPH + Oxidized thioredoxin -> NADP+ + Reduced thioredoxin  (cytosol)
   Genes: WP_020941096.1 or WP_020943547.1 or WP_020943631.1 or WP_043476843.1

19. CYO1a
   2 H+ [cytosol] + 2 Ferricytochrome c [cytosol] + Ubiquinol [cytosol] -> 2 H+ [extracellular space] + 2 Ferrocytochrome c C42H53FeN8O6S2 [cytosol] + Ubiquinone [cytosol]
   Genes: WP_020939545.1 and WP_020939547.1 and WP_043475330.1

20. CYO1b
   0.5 O2 + 2 Ferrocytochrome c C42H53FeN8O6S2 -> H2O + 2 Ferricytochrome c  (cytosol)
   Genes: WP_020939548.1 and WP_020939552.1 and WP_043475208.1 and WP_043475334.1

Subsystem: Oxidative Phosphorylation